Amino acid metabolism > biosynthesis > aspartate family > aspartate-derived amino acids > lysine > diaminopimelate decarboxylase
Coffea canephora, MapMan bin assignment (PLAZA 5.0)

Identifier: 4.1.2.2.3.5
Parent bin: Amino acid metabolism > biosynthesis > aspartate family > aspartate-derived amino acids > lysine

Genes assigned to this bin (1):
- Cc02_g17290
